One subsystem of EMBL GEMs Paenibacillus chitinolyticus NBRC 15660, a genome-scale metabolic model of Paenibacillus chitinolyticus NBRC 15660: 4 reactions and 3 genes.
The model file names no subsystems; reactions are grouped by the subsystem or pathway that their identifiers have in BiGG, VMH, KEGG or MetaCyc, so a group may be only a fragment of its pathway.

1. Nicotinamide ribonucleotide phosphohydrolase, EC 3.1.3.5
   H2O + NMN → Phosphate + N Ribosylnicotinamide C11H15N2O5  (cytosol)
   Genes: PC41400_RS08315 [WP_042229022_1]

2. Purine nucleoside phosphorylase, EC 2.4.2.1
   Phosphate + N Ribosylnicotinamide C11H15N2O5 ⇌ H+ + Nicotinamide + Alpha-D-Ribose 1-phosphate  (cytosol)
   Genes: PC41400_RS28530 [WP_042234375_1] or deoD [WP_042234615_1]

3. Nicotinate D-ribonucleotide synthase (ATP), EC 2.7.1.173
   ATP + Nicotinate D-ribonucleoside → ADP + H+ + Nicotinate D-ribonucleotide  (cytosol)
   Genes: PC41400_RS08315 [WP_042229022_1]

4. 5'-nucleotidase, EC 3.1.3.5
   H2O + Nicotinate D-ribonucleotide → Phosphate + Nicotinate D-ribonucleoside  (cytosol)
   Genes: PC41400_RS08315 [WP_042229022_1]

Genes: PC41400_RS08315, PC41400_RS28530, deoD

Subsystem: NAD Metabolism